Organism: Triticum dicoccoides
Source: MapMan bin assignment (PLAZA 5.0)

Genes assigned to this bin (5):
TRIDC6AG042630, TRIDC3BG027250, TRIDC6BG049840, TRIDC6BG049850, TRIDC3AG022850

MapMan bin: Phytohormone action > signalling peptides > CRP (cysteine-rich-peptide) category > STIG1-peptide activity > STIG1/GRI-precursor polypeptide
Identifier: 11.10.2.2.1
Parent bin: Phytohormone action > signalling peptides > CRP (cysteine-rich-peptide) category > STIG1-peptide activity
